Pathway: Folate biosynthesis - Microbacterium invictum
KEGG pathway minv00790
Organism: Microbacterium invictum (Prokaryotes > Bacteria > Actinomycetota > Microbacterium)
Genes are placed on KEGG's reference pathway by orthology. The organism may not use every step.
Class: Metabolism > Metabolism of cofactors and vitamins

Tetrahydrofolate biosynthesis, GTP => THF (module M00126, partly present):
1) GTP => Formamidopyrimidine nucleoside triphosphate. GTP + H2O <=> Formamidopyrimidine nucleoside triphosphate (R00428, EC 3.5.4.16). Catalysed by GTP cyclohydrolase IA: folE (T9R20_01400).
2) Formamidopyrimidine nucleoside triphosphate => 2,5-Diaminopyrimidine nucleoside triphosphate. Formamidopyrimidine nucleoside triphosphate + H2O <=> 2,5-Diaminopyrimidine nucleoside triphosphate + Formate (R05046, EC 3.5.4.16). Catalysed by GTP cyclohydrolase IA: folE.
3) 2,5-Diaminopyrimidine nucleoside triphosphate <=> 2,5-Diamino-6-(5'-triphosphoryl-3',4'-trihydroxy-2'-oxopentyl)-amino-4-oxopyrimidine (R05048, EC 3.5.4.16). Catalysed by GTP cyclohydrolase IA: folE.
4) 2,5-Diamino-6-(5'-triphosphoryl-3',4'-trihydroxy-2'-oxopentyl)-amino-4-oxopyrimidine => 7,8-Dihydroneopterin 3'-triphosphate. 7,8-Dihydroneopterin 3'-triphosphate + H2O <=> 2,5-Diamino-6-(5'-triphosphoryl-3',4'-trihydroxy-2'-oxopentyl)-amino-4-oxopyrimidine (R04639, EC 3.5.4.16). Catalysed by GTP cyclohydrolase IA: folE.
5) 7,8-Dihydroneopterin 3'-triphosphate => Dihydroneopterin phosphate. Reaction R04638. No gene is listed for this step.
6) Dihydroneopterin phosphate => 7,8-Dihydroneopterin. Reaction R04621. No gene is listed for this step.
7) 7,8-Dihydroneopterin => 6-(Hydroxymethyl)-7,8-dihydropterin. 7,8-Dihydroneopterin <=> Glycolaldehyde + 6-(Hydroxymethyl)-7,8-dihydropterin (R03504, EC 4.1.2.25). Catalysed by 7,8-dihydroneopterin aldolase/epimerase/oxygenase: folB (T9R20_01410).
8) 6-(Hydroxymethyl)-7,8-dihydropterin => 6-Hydroxymethyl-7,8-dihydropterin diphosphate. ATP + 6-(Hydroxymethyl)-7,8-dihydropterin <=> AMP + 6-Hydroxymethyl-7,8-dihydropterin diphosphate (R03503, EC 2.7.6.3). Catalysed by 2-amino-4-hydroxy-6-hydroxymethyldihydropteridine diphosphokinase: folK (T9R20_01415).
9) From the product of step 7: 6-(Hydroxymethyl)-7,8-dihydropterin => Dihydropteroate. 6-(Hydroxymethyl)-7,8-dihydropterin + 4-Aminobenzoate <=> Dihydropteroate + H2O (R03066, EC 2.5.1.15). Catalysed by dihydropteroate synthase: folP (T9R20_01405).
10) From the product of step 8: 6-Hydroxymethyl-7,8-dihydropterin diphosphate => Dihydropteroate. 6-Hydroxymethyl-7,8-dihydropterin diphosphate + 4-Aminobenzoate <=> Diphosphate + Dihydropteroate (R03067, EC 2.5.1.15). Catalysed by dihydropteroate synthase: folP.
11) Dihydropteroate => Dihydrofolate. ATP + Dihydropteroate + L-Glutamate <=> ADP + Orthophosphate + Dihydrofolate (R02237, EC 6.3.2.12, 6.3.2.17). Catalysed by dihydrofolate synthase / folylpolyglutamate synthase: T9R20_08900.
12) Dihydrofolate <=> Tetrahydrofolate. Reaction R00936 or R00939. No gene is listed for this step.

Molybdenum cofactor biosynthesis, GTP => molybdenum cofactor (module M00880, partly present):
1) GTP => (8S)-3',8-Cyclo-7,8-dihydroguanosine 5'-triphosphate. GTP + S-Adenosyl-L-methionine + Reduced acceptor <=> (8S)-3',8-Cyclo-7,8-dihydroguanosine 5'-triphosphate + 5'-Deoxyadenosine + L-Methionine + Acceptor (R09394, EC 4.1.99.22). Catalysed by GTP 3',8-cyclase: moaA (T9R20_05525).
2) (8S)-3',8-Cyclo-7,8-dihydroguanosine 5'-triphosphate => Precursor Z. (8S)-3',8-Cyclo-7,8-dihydroguanosine 5'-triphosphate + H2O <=> Precursor Z + Diphosphate (R11372, EC 4.6.1.17). Catalysed by cyclic pyranopterin monophosphate synthase: moaC (T9R20_05445).
3) Precursor Z => Molybdopterin. Precursor Z + 2 Thiocarboxy-[sulfur-carrier protein] <=> Molybdopterin + 2 Sulfur-carrier protein (R09395, EC 2.8.1.12). Catalysed by molybdopterin synthase catalytic subunit: T9R20_05425.
4) Molybdopterin => Adenylated molybdopterin. Reaction R09726. No gene is listed for this step.
5) Adenylated molybdopterin => Molybdoenzyme molybdenum cofactor. Adenylated molybdopterin + Molybdate <=> Molybdoenzyme molybdenum cofactor + AMP + H2O (R09735, EC 2.10.1.1). Catalysed by molybdopterin molybdotransferase: glp (T9R20_05450).

Further reactions:
  GTP => 2,5-Diamino-6-(5-phospho-D-ribosylamino)pyrimidin-4(3H)-one. GTP + 4 H2O <=> Formate + 2,5-Diamino-6-(5-phospho-D-ribosylamino)pyrimidin-4(3H)-one + 2 Orthophosphate (R00425, EC 3.5.4.25). Catalysed by 3,4-dihydroxy 2-butanone 4-phosphate synthase / GTP cyclohydrolase II: ribA (T9R20_12645).
  7,8-Dihydroneopterin => 7,8-Dihydroxanthopterin. 7,8-Dihydroneopterin + Oxygen <=> 7,8-Dihydroxanthopterin + Formate + Glycolaldehyde (R11037, EC 1.13.11.81). Catalysed by 7,8-dihydroneopterin aldolase/epimerase/oxygenase: folB.
  7,8-Dihydroneopterin <=> 7,8-Dihydromonapterin (R11073, EC 5.1.99.8). Catalysed by 7,8-dihydroneopterin aldolase/epimerase/oxygenase: folB.
  Tetrahydrofolate <=> THF-L-glutamate. ATP + Tetrahydrofolate + L-Glutamate <=> ADP + Orthophosphate + THF-L-glutamate (R00942, EC 6.3.2.17). Catalysed by dihydrofolate synthase / folylpolyglutamate synthase: T9R20_08900.
  4a-Hydroxytetrahydrobiopterin => Dihydrobiopterin. 4a-Hydroxytetrahydrobiopterin <=> Dihydrobiopterin + H2O (R04734, EC 4.2.1.96). Catalysed by 4a-hydroxytetrahydrobiopterin dehydratase: T9R20_16780.
  Chorismate => 4-Amino-4-deoxychorismate. Chorismate + L-Glutamine <=> 4-Amino-4-deoxychorismate + L-Glutamate (R01716, EC 2.6.1.85). Catalysed by para-aminobenzoate synthetase component II: T9R20_00095; para-aminobenzoate synthetase: T9R20_09020.
  4-Amino-4-deoxychorismate => 4-Aminobenzoate. 4-Amino-4-deoxychorismate <=> 4-Aminobenzoate + Pyruvate (R05553, EC 4.1.3.38). Catalysed by 4-amino-4-deoxychorismate lyase: T9R20_06025.
  THF-polyglutamate <=> THF-polyglutamate. ATP + THF-polyglutamate(n) + L-Glutamate <=> ADP + Orthophosphate + THF-polyglutamate(n+1) (R04241, EC 6.3.2.17). Catalysed by dihydrofolate synthase / folylpolyglutamate synthase: T9R20_08900.
